Sulfur relay system - Liolophura japonica (common chiton)
KEGG pathway ljp04122
Organism: Liolophura japonica (common chiton) (Eukaryotes > Animals > other Protostomes > Mollusks)
Derived from the reference map by orthology, which does not show that the pathway is active here.
Only part of this genome's gene assignments is listed here.
Class: Genetic Information Processing > Folding, sorting and degradation

Interactions and regulation (reference wiring, genes placed by orthology)
* Key: -> activation, -| inhibition, => induced expression, =| repressed expression, --- binding, -+- dissociation, ..> indirect effect, -/- lost interaction, ... state change.
* 135479212 [CTU1] -> 135474999 [CTU2]
* 135465571 [iscS] -> 135466715 [MOCS3]
* 135480723 [URM1] -> 135466715 [MOCS3]
* 135473988 [MOCS2B] --- 135466715 [MOCS3]; 135473241 [MOCS2A]

Genes
* 135473988: molybdopterin synthase catalytic subunit [K03635; EC 2.8.1.12]
* 135465571: cysteine desulfurase [K04487; EC 2.8.1.7]
* 135466715: adenylyltransferase and sulfurtransferase [K11996; EC 2.7.7.80, 2.8.1.11]
* 135480723: ubiquitin related modifier 1 [K12161]
* 135479212: cytoplasmic tRNA 2-thiolation protein 1 [K14168; EC 2.7.7.-]
* 135474999: cytoplasmic tRNA 2-thiolation protein 2 [K14169]
* 135473241: molybdopterin synthase sulfur carrier subunit [K21232]
